O-Antigen repeat unit biosynthesis - Brucella canis ATCC 23365
KEGG pathway bcs00542
Organism: Brucella canis ATCC 23365 (Prokaryotes > Bacteria > Alphaproteobacteria > Brucella)
Projected from a reference pathway through KEGG orthologs, so not all of it need apply to this organism.
Class: Metabolism > Glycan biosynthesis and metabolism

[Genes]
  mraY (BCAN_B0431): Phospho-N-acetylmuramoyl-pentapeptide-transferase [K02851; EC 2.7.8.33, 2.7.8.35]
